Prephenate biosynthesis in Trichoderma arundinaceum

Class: Metabolic intermediate biosynthesis. Proteins placed by automatic annotation (unreviewed entries).

Sub-pathway: prephenate from chorismate
Step 1 of 1: chorismate mutase (EC 5.4.99.5). Genes: TARUN_6828 (A0A395NH50)
  chorismate = prephenate [RHEA:13897]
